Glycerophospholipid metabolism - Saccharopolyspora sp. ASAGF58
KEGG pathway sacg00564
Organism: Saccharopolyspora sp. ASAGF58 (Prokaryotes > Bacteria > Actinomycetota > Saccharopolyspora)
Genes are placed on KEGG's reference pathway by orthology. The organism may not use every step.
Class: Metabolism > Lipid metabolism

## Phosphatidylcholine (PC) biosynthesis, PE => PC (module M00091, complete in this genome)
1. Phosphatidylethanolamine => Phosphatidyl-N-methylethanolamine. S-Adenosyl-L-methionine + Phosphatidylethanolamine <=> S-Adenosyl-L-homocysteine + Phosphatidyl-N-methylethanolamine (R02056, EC 2.1.1.17). Catalysed by phosphatidylethanolamine/phosphatidyl-N-methylethanolamine N-methyltransferase: FDZ84_08830, FDZ84_08835, FDZ84_31795, FDZ84_31910.
2. Phosphatidyl-N-methylethanolamine => Phosphatidyl-N-dimethylethanolamine. S-Adenosyl-L-methionine + Phosphatidyl-N-methylethanolamine <=> S-Adenosyl-L-homocysteine + Phosphatidyl-N-dimethylethanolamine (R03424, EC 2.1.1.71). Catalysed by phosphatidylethanolamine/phosphatidyl-N-methylethanolamine N-methyltransferase: FDZ84_08830, FDZ84_08835, FDZ84_31795, FDZ84_31910.
3. Phosphatidyl-N-dimethylethanolamine => Phosphatidylcholine. S-Adenosyl-L-methionine + Phosphatidyl-N-dimethylethanolamine <=> S-Adenosyl-L-homocysteine + Phosphatidylcholine (R01320, EC 2.1.1.71). Catalysed by phosphatidylethanolamine/phosphatidyl-N-methylethanolamine N-methyltransferase: FDZ84_08830, FDZ84_08835, FDZ84_31795, FDZ84_31910.

## Phosphatidylethanolamine (PE) biosynthesis, PA => PS => PE (module M00093, complete in this genome)
1. Phosphatidate => CDP-diacylglycerol. CTP + Phosphatidate <=> Diphosphate + CDP-diacylglycerol (R01799, EC 2.7.7.41). Catalysed by phosphatidate cytidylyltransferase: FDZ84_05095.
2. CDP-diacylglycerol => Phosphatidylserine. CDP-diacylglycerol + L-Serine <=> CMP + Phosphatidylserine (R01800, EC 2.7.8.8). Catalysed by CDP-diacylglycerol---serine O-phosphatidyltransferase: pssA (FDZ84_14365).
3. Phosphatidylserine => Phosphatidylethanolamine. Phosphatidylserine <=> Phosphatidylethanolamine + CO2 (R02055, EC 4.1.1.65). Catalysed by phosphatidylserine decarboxylase: FDZ84_14370.

## Further reactions
* Phosphatidylcholine => Choline phosphate + 1,2-Diacyl-sn-glycerol. Phosphatidylcholine + H2O <=> 1,2-Diacyl-sn-glycerol + Choline phosphate (R01312, EC 3.1.4.3). Catalysed by phospholipase C: FDZ84_03970.
* sn-Glycero-3-phosphocholine => sn-Glycerol 3-phosphate + Choline. sn-Glycero-3-phosphocholine + H2O <=> Choline + sn-Glycerol 3-phosphate (R01030, EC 3.1.4.46). Catalysed by glycerophosphoryl diester phosphodiesterase: FDZ84_10695, FDZ84_12425, FDZ84_30015.
* sn-Glycerol 3-phosphate <=> Glycerone phosphate. sn-Glycerol 3-phosphate + NAD+ <=> Glycerone phosphate + NADH + H+ (R00842, EC 1.1.1.94). Catalysed by glycerol-3-phosphate dehydrogenase (NAD(P)+): FDZ84_05690.
* 1-Acyl-sn-glycerol 3-phosphate => Phosphatidate. Phosphatidate + CoA <=> 1-Acyl-sn-glycerol 3-phosphate + Acyl-CoA (R02241, EC 2.3.1.51). Catalysed by 1-acyl-sn-glycerol-3-phosphate acyltransferase: FDZ84_01225, FDZ84_20915, FDZ84_21335.
* 3-(O-Geranylgeranyl)-sn-glycerol 1-phosphate => 2,3-Bis-(O-geranylgeranyl)-sn-glycerol 1-phosphate. Geranylgeranyl diphosphate + 3-(O-Geranylgeranyl)-sn-glycerol 1-phosphate <=> Diphosphate + 2,3-Bis-(O-geranylgeranyl)-sn-glycerol 1-phosphate (R04520, EC 2.5.1.42). Catalysed by geranylgeranylglycerol-phosphate geranylgeranyltransferase: FDZ84_19505, FDZ84_37265.
* sn-Glycerol 3-phosphate <=> Glycerone phosphate. sn-Glycerol 3-phosphate + NADP+ <=> Glycerone phosphate + NADPH + H+ (R00844, EC 1.1.1.94). Catalysed by glycerol-3-phosphate dehydrogenase (NAD(P)+): FDZ84_05690.
* sn-Glycerol 3-phosphate <=> Glycerone phosphate. sn-Glycerol 3-phosphate + FAD <=> Glycerone phosphate + FADH2 (R00848, EC 1.1.5.3). Catalysed by glycerol-3-phosphate dehydrogenase: FDZ84_07475, FDZ84_14925, FDZ84_30725.
* sn-Glycerol 3-phosphate => CDP-glycerol. CTP + sn-Glycerol 3-phosphate <=> Diphosphate + CDP-glycerol (R00856, EC 2.7.7.39). Catalysed by glycerol-3-phosphate cytidylyltransferase: FDZ84_26125.
* Phosphatidylethanolamine => Ethanolamine phosphate + 1,2-Diacyl-sn-glycerol. Phosphatidylethanolamine + H2O <=> 1,2-Diacyl-sn-glycerol + Ethanolamine phosphate (R02052, EC 3.1.4.3). Catalysed by phospholipase C: FDZ84_03970.
* sn-Glycero-3-phosphoethanolamine => Ethanolamine + sn-Glycerol 3-phosphate. sn-Glycero-3-phosphoethanolamine + H2O <=> Ethanolamine + sn-Glycerol 3-phosphate (R01470, EC 3.1.4.46). Catalysed by glycerophosphoryl diester phosphodiesterase: FDZ84_10695, FDZ84_12425, FDZ84_30015.
* CDP-diacylglycerol => Phosphatidate. CDP-diacylglycerol + H2O <=> CMP + Phosphatidate (R01797, EC 3.6.1.26). Catalysed by CDP-diacylglycerol pyrophosphatase: FDZ84_26680.
* CDP-diacylglycerol => Phosphatidylglycerophosphate. CDP-diacylglycerol + sn-Glycerol 3-phosphate <=> CMP + Phosphatidylglycerophosphate (R01801, EC 2.7.8.5). Catalysed by CDP-diacylglycerol---glycerol-3-phosphate 3-phosphatidyltransferase: pgsA (FDZ84_04410).
* Phosphatidylglycerol => 1,2-Diacyl-sn-glycerol + 1,2-Diacyl-sn-glycerol. Phosphatidylglycerol + H2O <=> 1,2-Diacyl-sn-glycerol + sn-Glycerol 3-phosphate (R02027, EC 3.1.4.3). Catalysed by phospholipase C: FDZ84_03970.
* CDP-diacylglycerol + Phosphatidylglycerol => Cardiolipin. Phosphatidylglycerol + CDP-diacylglycerol <=> Cardiolipin + CMP (R02030, EC 2.7.8.41). Catalysed by cardiolipin synthase (CMP-forming): FDZ84_35960.

## Compounds on the reference map, across all species
Acyl-CoA; L-Serine; Acetaldehyde; sn-Glycerol 3-phosphate; Glycerone phosphate; Choline; Phosphatidylcholine; Ethanolamine; CDP-diacylglycerol; CDP-choline; Phosphatidylglycerol; Ethanolamine phosphate; Phosphatidylethanolamine; Phosphatidate; CDP-glycerol; CDP-ethanolamine; Choline phosphate; sn-Glycerol 1-phosphate; 1,2-Diacyl-sn-glycerol; sn-Glycero-3-phosphocholine; 1-Acyl-sn-glycerol 3-phosphate; 1-Phosphatidyl-D-myo-inositol; N-Methylethanolamine phosphate; sn-Glycero-3-phosphoethanolamine; Phosphatidyl-N-methylethanolamine; Acetylcholine; Phosphatidylserine; Acylglycerone phosphate; 1-Acylglycerophosphoinositol; L-Serine-phosphoethanolamine; Phosphatidylglycerophosphate; 2-Acyl-sn-glycerol 3-phosphate; 1-Acyl-sn-glycero-3-phosphocholine; 2-Acyl-sn-glycero-3-phosphocholine; Phosphatidyl-N-dimethylethanolamine; 1-Acyl-sn-glycero-3-phosphoethanolamine; 3-(O-Geranylgeranyl)-sn-glycerol 1-phosphate; 2,3-Bis-(O-geranylgeranyl)-sn-glycerol 1-phosphate; 2-Acyl-sn-glycero-3-phosphoethanolamine; 2-Acyl-sn-glycero-3-phosphoserine; Aminoacyl-phosphatidylglycerol; Cardiolipin; Triethanolamine; Diethanolamine; Phosphodimethylethanolamine; CDP-2,3-bis-(O-geranylgeranyl)-sn-glycerol; 1-Acyl-sn-glycero-3-phosphoserine; 1-Acyl-sn-glycero-3-phosphoglycerol; Monolysocardiolipin; Diacylglycerylhomoserine; Diacylglyceryl-N,N,N-trimethylhomoserine; 2,3-Bis-(O-geranylgeranyl)-sn-glycero-1-phospho-L-serine; 2,3-Bis-(O-phytanyl)-sn-glycerol 1-phosphate; Heptaprenylglyceryl phosphate; Heptaprenylglycerol; Diacetylheptaprenylglycerol

## Modules complete in this genome
* Phosphatidylcholine (PC) biosynthesis, PE => PC (M00091)
* Phosphatidylethanolamine (PE) biosynthesis, PA => PS => PE (M00093)

## Related pathways
* Glycolysis / Gluconeogenesis; Glycine, serine and threonine metabolism; Glycerolipid metabolism; Inositol phosphate metabolism; Pyruvate metabolism
